GMP biosynthesis via salvage pathway in Vibrio quintilis

Class: Purine metabolism. Proteins placed by automatic annotation (unreviewed entries).

Sub-pathway: GMP from guanine
Step 1 of 1: hypoxanthine phosphoribosyltransferase (EC 2.4.2.8); xanthine phosphoribosyltransferase (EC 2.4.2.22). Genes: gpt (VQ7734_04253, A0A1M7Z0U8)
  IMP + diphosphate = hypoxanthine + 5-phospho-alpha-D-ribose 1-diphosphate [RHEA:17973]
  GMP + diphosphate = guanine + 5-phospho-alpha-D-ribose 1-diphosphate [RHEA:25424]
  XMP + diphosphate = xanthine + 5-phospho-alpha-D-ribose 1-diphosphate [RHEA:10800]

Not placed at a step:
Member: inosine kinase (EC 2.7.1.73). Genes: gsk_2 (VQ7734_04309, A0A1M7Z0S3)
  inosine + ATP = IMP + ADP + H(+) [RHEA:21140]
  guanosine + ATP = GMP + ADP + H(+) [RHEA:27710]
Member: inosine kinase (EC 2.7.1.73). Genes: gsk_1 (VQ7734_03096, A0A1M7YXC9)
  guanosine + ATP = GMP + ADP + H(+) [RHEA:27710]
  inosine + ATP = IMP + ADP + H(+) [RHEA:21140]
